AGORA2 Lactobacillus amylovorus 30SC: N-glycan degradation
Organism: Lactobacillus amylovorus 30SC
6 reactions and 6 genes.
Reactions are grouped by the subsystem they have in other AGORA2 strains.

reaction | equation | compartment | EC | gene rule | PMID
CMP-N-acetylneuraminate:alpha-N-acetylneuraminyl-2,3-beta-D-galactoside alpha-2,8-N-acetylneuraminyltransferase | CMP-N-acetyl-beta-neuraminate(2-) + alpha-N-acetylneuraminosyl-(2->3)-beta-D-galactosyl-(1->4)-beta-D-glucosylceramide(1-) <=> CMP + GD3 + H+ | cytoplasm | - | LAC30SC_RS07245 | -
CMP-N-acetylneuraminate:alpha-N-acetylneuraminyl-2,3-beta-D-galactoside alpha-2,8-N-acetylneuraminyltransferase | alpha-N-Acetylneuraminyl-2,3-beta-D-galactosyl-R + CMP-N-acetyl-beta-neuraminate(2-) <=> alpha-N-Acetylneuraminyl-2,8-alpha-N-acetylneuraminyl-2,3-beta-D- galactosyl-R + CMP + H+ | cytoplasm | - | LAC30SC_RS07245 | -
Acylneuraminyl hydrolase | N-acetylneuraminate + GT1b <=> GQ1 + H2O | cytoplasm | - | LAC30SC_RS04555 | -
Acylneuraminyl hydrolase | N-acetylneuraminate + D-galactosyl-N-acylsphingosine + H+ <=> N-Acetylneuraminyl-Galactosylceramide + H2O | cytoplasm | - | LAC30SC_RS04555 | -
Dolichyl-beta-D-mannosyl-phosphate dolichylphosphohydrolase | Dolichyl phosphate D-mannose, human liver homolog + 10 H2O <=> dolichyl phosphate(2-) + 10 H+ + 10 D-Mannose | cytoplasm | - | - | -
D-Galactosyl-N-acetyl-D-galactosaminyl-(N-acetylneuraminyl)-D- galactosyl-D-glucosylceramide galactohydrolase | ganglioside GM1 + H2O <=> N-Acetyl-D-galactosaminyl-1,4-beta-N-acetylneuraminyl-2,3-alpha-D- galactosyl-1,4-beta-D-glucosylceramide + D-Galactose | cytoplasm | - | WP_013642264.1 or WP_013642268.1 or LAC30SC_RS07865 or WP_013642267.1 | -

Genes: LAC30SC_RS07245, LAC30SC_RS04555, WP_013642264.1, WP_013642268.1, LAC30SC_RS07865, WP_013642267.1